L-histidine degradation into L-glutamate in Kaistella chaponensis

Class: Amino-acid degradation. Proteins placed by automatic annotation (unreviewed entries).

Sub-pathway: N-formimidoyl-L-glutamate from L-histidine
Step 1 of 3: histidine ammonia-lyase (EC 4.3.1.3). Genes: SAMN05421789_1151 (A0A1N7NID2)
  L-histidine = trans-urocanate + NH4(+) [RHEA:21232]
Step 2 of 3: urocanate hydratase (EC 4.2.1.49). Genes: SAMN05421789_10376 (A0A1N7K8Y5)
  4-imidazolone-5-propanoate = trans-urocanate + H2O [RHEA:13101]
